One subsystem of EMBL GEMs Arenimonas malthae CC JY 1, a genome-scale metabolic model of Arenimonas malthae CC JY 1: 116 reactions and 34 genes.
The model file names no subsystems; reactions are grouped by the subsystem or pathway that their identifiers have in BiGG, VMH, KEGG or MetaCyc, so a group may be only a fragment of its pathway.

reaction | equation | compartment | EC | gene rule | PMID
3-oxoacyl-[acyl-carrier-protein] reductase (n-C4:0) | Acetoacetyl-ACP + H+ + NADPH <-> (3R)-3-Hydroxyacyl-[acyl-carrier protein] + NADP+ | cytosol | 1.1.1.100 | WP_043802817.1 or WP_043803276.1 or WP_043804112.1 or WP_084062963.1 | -
3-hydroxyacyl-[acyl-carrier-protein] dehydratase (n-C4:0) | (3R)-3-Hydroxyacyl-[acyl-carrier protein] -> But-2-enoyl-[acyl-carrier protein] + H2O | cytosol | 4.2.1.58 | WP_043802670.1 or WP_043805090.1 | -
Enoyl-[acyl-carrier-protein] reductase (NADH) (n-C4:0) | But-2-enoyl-[acyl-carrier protein] + H+ + NADH -> Butyryl-ACP (n-C4:0ACP) + NAD+ | cytosol | 2.3.1.- | WP_043802451.1 | -
3-oxoacyl-[acyl-carrier-protein] synthase (n-C6:0) | Butyryl-ACP (n-C4:0ACP) + H+ + Malonyl-[acyl-carrier protein] -> 3-Oxohexanoyl-[acyl-carrier protein] + Acyl carrier protein + CO2 | cytosol | 2.3.1.86 | WP_043803270.1 or WP_043805092.1 or WP_084062791.1 | -
3-oxoacyl-[acyl-carrier-protein] reductase (n-C6:0) | 3-Oxohexanoyl-[acyl-carrier protein] + H+ + NADPH <-> (R)-3-Hydroxyhexanoyl-[acyl-carrier protein] + NADP+ | cytosol | 2.3.1.86 | WP_043802817.1 or WP_043803276.1 or WP_043804112.1 or WP_084062963.1 | -
3-hydroxyacyl-[acyl-carrier-protein] dehydratase (n-C6:0) | (R)-3-Hydroxyhexanoyl-[acyl-carrier protein] -> H2O + Trans-Hex-2-enoyl-[acyl-carrier protein] | cytosol | 4.2.1.59 | WP_043802670.1 or WP_043805090.1 | -
Enoyl-[acyl-carrier-protein] reductase (NADH) (n-C6:0) | H+ + NADH + Trans-Hex-2-enoyl-[acyl-carrier protein] -> Hexanoyl-ACP (n-C6:0ACP) + NAD+ | cytosol | 2.3.1.- | WP_043802451.1 | -
3-oxoacyl-[acyl-carrier-protein] synthase (n-C8:0) | H+ + Hexanoyl-ACP (n-C6:0ACP) + Malonyl-[acyl-carrier protein] -> 3-Oxooctanoyl-[acyl-carrier protein] + Acyl carrier protein + CO2 | cytosol | 2.3.1.86 | WP_043803270.1 or WP_043805092.1 or WP_084062791.1 | -
3-oxoacyl-[acyl-carrier-protein] reductase (n-C8:0) | 3-Oxooctanoyl-[acyl-carrier protein] + H+ + NADPH <-> (R)-3-Hydroxyoctanoyl-[acyl-carrier protein] + NADP+ | cytosol | 2.3.1.86 | WP_043802817.1 or WP_043803276.1 or WP_043804112.1 or WP_084062963.1 | -
3-hydroxyacyl-[acyl-carrier-protein] dehydratase (n-C8:0) | (R)-3-Hydroxyoctanoyl-[acyl-carrier protein] -> H2O + Trans-Oct-2-enoyl-[acyl-carrier protein] | cytosol | 4.2.1.59 | WP_043802670.1 or WP_043805090.1 | -
Enoyl-[acyl-carrier-protein] reductase (NADH) (n-C8:0) | H+ + NADH + Trans-Oct-2-enoyl-[acyl-carrier protein] -> NAD+ + Octanoyl-ACP (n-C8:0ACP) | cytosol | 2.3.1.- | WP_043802451.1 | -
3-oxoacyl-[acyl-carrier-protein] synthase (n-C10:0) | H+ + Malonyl-[acyl-carrier protein] + Octanoyl-ACP (n-C8:0ACP) -> 3-Oxodecanoyl-[acyl-carrier protein] + Acyl carrier protein + CO2 | cytosol | 2.3.1.86 | WP_043803270.1 or WP_043805092.1 or WP_084062791.1 | -
3-oxoacyl-[acyl-carrier-protein] reductase (n-C10:0) | 3-Oxodecanoyl-[acyl-carrier protein] + H+ + NADPH <-> (R)-3-Hydroxydecanoyl-[acyl-carrier protein] + NADP+ | cytosol | 2.3.1.86 | WP_043802817.1 or WP_043803276.1 or WP_043804112.1 or WP_084062963.1 | -
3-hydroxyacyl-[acyl-carrier-protein] dehydratase (n-C10:0) | (R)-3-Hydroxydecanoyl-[acyl-carrier protein] -> H2O + Trans-Dec-2-enoyl-[acyl-carrier protein] | cytosol | 4.2.1.59 | WP_043802670.1 or WP_043805090.1 | -
Enoyl-[acyl-carrier-protein] reductase (NADH) (n-C10:0) | H+ + NADH + Trans-Dec-2-enoyl-[acyl-carrier protein] -> Decanoyl-ACP (n-C10:0ACP) + NAD+ | cytosol | 2.3.1.- | WP_043802451.1 | -
3-oxoacyl-[acyl-carrier-protein] synthase (n-C12:0) | Decanoyl-ACP (n-C10:0ACP) + H+ + Malonyl-[acyl-carrier protein] -> 3-Oxododecanoyl-[acyl-carrier protein] + Acyl carrier protein + CO2 | cytosol | 2.3.1.86 | WP_043803270.1 or WP_043805092.1 or WP_084062791.1 | -
3-oxoacyl-[acyl-carrier-protein] reductase (n-C12:0) | 3-Oxododecanoyl-[acyl-carrier protein] + H+ + NADPH <-> (R)-3-Hydroxydodecanoyl-[acyl-carrier protein] + NADP+ | cytosol | 2.3.1.86 | WP_043802817.1 or WP_043803276.1 or WP_043804112.1 or WP_084062963.1 | -
3-hydroxyacyl-[acyl-carrier-protein] dehydratase (n-C12:0) | (R)-3-Hydroxydodecanoyl-[acyl-carrier protein] -> H2O + Trans-Dodec-2-enoyl-[acyl-carrier protein] | cytosol | 4.2.1.59 | WP_043802670.1 or WP_043805090.1 | -
Enoyl-[acyl-carrier-protein] reductase (NADH) (n-C12:0) | H+ + NADH + Trans-Dodec-2-enoyl-[acyl-carrier protein] -> Dodecanoyl-ACP (n-C12:0ACP) + NAD+ | cytosol | 2.3.1.- | WP_043802451.1 | -
3-oxoacyl-[acyl-carrier-protein] synthase (n-C14:0) | Dodecanoyl-ACP (n-C12:0ACP) + H+ + Malonyl-[acyl-carrier protein] -> 3-Oxotetradecanoyl-[acyl-carrier protein] + Acyl carrier protein + CO2 | cytosol | 2.3.1.86 | WP_043803270.1 or WP_043805092.1 or WP_084062791.1 | -
3-oxoacyl-[acyl-carrier-protein] reductase (n-C14:0) | 3-Oxotetradecanoyl-[acyl-carrier protein] + H+ + NADPH <-> (R)-3-Hydroxytetradecanoyl-[acyl-carrier protein] + NADP+ | cytosol | 2.3.1.86 | WP_043802817.1 or WP_043803276.1 or WP_043804112.1 or WP_084062963.1 | -
3-hydroxyacyl-[acyl-carrier-protein] dehydratase (n-C14:0) | (R)-3-Hydroxytetradecanoyl-[acyl-carrier protein] -> H2O + Trans-Tetradec-2-enoyl-[acyl-carrier protein] | cytosol | 4.2.1.59 | WP_043802670.1 or WP_043805090.1 | -
Enoyl-[acyl-carrier-protein] reductase (NADH) (n-C14:0) | H+ + NADH + Trans-Tetradec-2-enoyl-[acyl-carrier protein] -> Myristoyl-ACP (n-C14:0ACP) + NAD+ | cytosol | 2.3.1.- | WP_043802451.1 | -
3-oxoacyl-[acyl-carrier-protein] synthase (n-C16:0) | H+ + Malonyl-[acyl-carrier protein] + Myristoyl-ACP (n-C14:0ACP) -> 3-Oxohexadecanoyl-[acyl-carrier protein] + Acyl carrier protein + CO2 | cytosol | 2.3.1.86 | WP_043803270.1 or WP_043805092.1 or WP_084062791.1 | -
3-oxoacyl-[acyl-carrier-protein] reductase (n-C16:0) | 3-Oxohexadecanoyl-[acyl-carrier protein] + H+ + NADPH <-> R-3-hydroxypalmitoyl-[acyl-carrier protein] + NADP+ | cytosol | 2.3.1.86 | WP_043802817.1 or WP_043803276.1 or WP_043804112.1 or WP_084062963.1 | -
3-hydroxyacyl-[acyl-carrier-protein] dehydratase (n-C16:0) | R-3-hydroxypalmitoyl-[acyl-carrier protein] -> H2O + Trans-Hexadec-2-enoyl-[acyl-carrier protein] | cytosol | 4.2.1.59 | WP_043802670.1 or WP_043805090.1 | -
Enoyl-[acyl-carrier-protein] reductase (NADH) (n-C16:0) | H+ + NADH + Trans-Hexadec-2-enoyl-[acyl-carrier protein] -> NAD+ + Palmitoyl-ACP (n-C16:0ACP) | cytosol | 1.3.1.9 | WP_043802451.1 | -
3-oxoacyl-[acyl-carrier-protein] synthase (n-C18:0) | H+ + Malonyl-[acyl-carrier protein] + Palmitoyl-ACP (n-C16:0ACP) -> 3-Oxooctadecanoyl-[acyl-carrier protein] + Acyl carrier protein + CO2 | cytosol | 2.3.1.41 | WP_043803270.1 or WP_043805092.1 or WP_084062791.1 | -
3-oxoacyl-[acyl-carrier-protein] reductase (n-C18:0) | 3-Oxooctadecanoyl-[acyl-carrier protein] + H+ + NADPH <-> (R)-3-Hydroxyoctadecanoyl-[acyl-carrier protein] + NADP+ | cytosol | 1.1.1.100 | WP_043802817.1 or WP_043803276.1 or WP_043804112.1 or WP_084062963.1 | -
3-hydroxyacyl-[acyl-carrier-protein] dehydratase (n-C18:0) | (R)-3-Hydroxyoctadecanoyl-[acyl-carrier protein] -> H2O + Trans-octadec-2-enoyl-[acyl-carrier protein] | cytosol | 4.2.1.61 | WP_043802670.1 or WP_043805090.1 | -
Enoyl-[acyl-carrier-protein] reductase (NADH) (n-C18:0) | H+ + NADH + Trans-octadec-2-enoyl-[acyl-carrier protein] -> NAD+ + Octadecanoyl-ACP (n-C18:0ACP) | cytosol | 1.3.1.9 | WP_043802451.1 | -
Enoyl-[acyl-carrier-protein] reductase (NADPH) (n-C18:0) | H+ + NADPH + Trans-octadec-2-enoyl-[acyl-carrier protein] -> NADP+ + Octadecanoyl-ACP (n-C18:0ACP) | cytosol | 1.3.1.10 | WP_043802451.1 | -
Acyl-[acyl-carrier-protein] synthetase (n-C14:0) | Acyl carrier protein + ATP + Tetradecanoate (n-C14:0) -> AMP + Myristoyl-ACP (n-C14:0ACP) + Diphosphate | cytosol | 6.2.1.20 | WP_043803508.1 | -
Acyl-[acyl-carrier-protein] synthetase  (n-C14:1) | Acyl carrier protein + ATP + Tetradecenoate (n-C14:1) -> AMP + Diphosphate + Cis-tetradec-7-enoyl-[acyl-carrier protein] (n-C14:1) | cytosol | 6.2.1.20 | WP_043803508.1 | -
3-oxoacyl-[acyl-carrier-protein] synthase (n-C16:1) | H+ + Malonyl-[acyl-carrier protein] + Cis-tetradec-7-enoyl-[acyl-carrier protein] (n-C14:1) -> 3-oxo-cis-palm-9-eoyl-[acyl-carrier protein] + Acyl carrier protein + CO2 | cytosol | 2.3.1.41 | WP_043803270.1 or WP_043805092.1 or WP_084062791.1 | -
3-oxoacyl-[acyl-carrier-protein] reductase (n-C16:1) | 3-oxo-cis-palm-9-eoyl-[acyl-carrier protein] + H+ + NADPH -> (R)-3-hydroxy-cis-palm-9-eoyl-[acyl-carrier protein] + NADP+ | cytosol | 1.1.1.100 | WP_043802817.1 or WP_043803276.1 or WP_043804112.1 or WP_084062963.1 | -
3-hydroxyacyl-[acyl-carrier-protein] dehydratase (n-C16:1) | (R)-3-hydroxy-cis-palm-9-eoyl-[acyl-carrier protein] -> H2O + Trans-3-cis-9-palmitoleoyl-[acyl-carrier protein] | cytosol | 4.2.1.61 | WP_043802670.1 or WP_043805090.1 | -
Enoyl-[acyl-carrier-protein] reductase (NADH) (n-C16:1) | H+ + NADH + Trans-3-cis-9-palmitoleoyl-[acyl-carrier protein] -> Cis-hexadec-9-enoyl-[acyl-carrier protein] (n-C16:1) + NAD+ | cytosol | 1.3.1.9 | WP_043802451.1 | -
3-oxoacyl-[acyl-carrier-protein] synthase (n-C18:1) | H+ + Cis-hexadec-9-enoyl-[acyl-carrier protein] (n-C16:1) + Malonyl-[acyl-carrier protein] -> 3-oxo-cis-vacc-11-enoyl-[acyl-carrier protein] + Acyl carrier protein + CO2 | cytosol | 2.3.1.179 | WP_043803270.1 or WP_043805092.1 or WP_084062791.1 | -
3-oxoacyl-[acyl-carrier-protein] reductase (n-C18:1) | 3-oxo-cis-vacc-11-enoyl-[acyl-carrier protein] + H+ + NADPH -> (R)-3-hydroxy-cis-vacc-11-enoyl-[acyl-carrier protein] + NADP+ | cytosol | 1.1.1.100 | WP_043802817.1 or WP_043803276.1 or WP_043804112.1 or WP_084062963.1 | -
3-hydroxyacyl-[acyl-carrier-protein] dehydratase (n-C18:1) | (R)-3-hydroxy-cis-vacc-11-enoyl-[acyl-carrier protein] -> H2O + Trans-3-cis-11-vacceoyl-[acyl-carrier protein] | cytosol | 4.2.1.61 | WP_043802670.1 or WP_043805090.1 | -
Enoyl-[acyl-carrier-protein] reductase (NADH) (n-C18:1) | H+ + NADH + Trans-3-cis-11-vacceoyl-[acyl-carrier protein] -> NAD+ + Cis-octadec-11-enoyl-[acyl-carrier protein] (n-C18:1) | cytosol | 1.3.1.9 | WP_043802451.1 | -
Enoyl-[acyl-carrier-protein] reductase (NADPH) (n-C18:1) | H+ + NADPH + Trans-3-cis-11-vacceoyl-[acyl-carrier protein] -> NADP+ + Cis-octadec-11-enoyl-[acyl-carrier protein] (n-C18:1) | cytosol | 1.3.1.10 | WP_043802451.1 | -
Acyl-[acyl-carrier-protein] synthetase  (n-C16:0) | Acyl carrier protein + ATP + Hexadecanoate (n-C16:0) -> AMP + Palmitoyl-ACP (n-C16:0ACP) + Diphosphate | cytosol | 6.2.1.20 | WP_043803508.1 | -
Acyl-[acyl-carrier-protein] synthetase  (n-C16:1) | Acyl carrier protein + ATP + Hexadecenoate (n-C16:1) -> AMP + Cis-hexadec-9-enoyl-[acyl-carrier protein] (n-C16:1) + Diphosphate | cytosol | - | WP_043803508.1 | -
Acyl-[acyl-carrier-protein] synthetase  (n-C18:1) | Acyl carrier protein + ATP + Octadecenoate (n-C18:1) -> AMP + Cis-octadec-11-enoyl-[acyl-carrier protein] (n-C18:1) + Diphosphate | cytosol | - | WP_043803508.1 | -
Acyl-[acyl-carrier-protein] synthetase  (n-C18:0) | Acyl carrier protein + ATP + Octadecanoate (n-C18:0) -> AMP + Octadecanoyl-ACP (n-C18:0ACP) + Diphosphate | cytosol | 6.2.1.20 | WP_043803508.1 | -
Acyl-[acyl-carrier-protein] synthetase  (n-C12:0) | Acyl carrier protein + ATP + Dodecanoate (n-C12:0) -> AMP + Dodecanoyl-ACP (n-C12:0ACP) + Diphosphate | cytosol | 6.2.1. | WP_043803508.1 | -
Acyl-[acyl-carrier-protein] synthetase  (n-C10:0) | Acyl carrier protein + ATP + Decanoate (n-C10:0) -> AMP + Decanoyl-ACP (n-C10:0ACP) + Diphosphate | cytosol | 6.2.1.20 | WP_043803508.1 | -
Acyl-[acyl-carrier-protein] synthetase  (n-C8:0) | Acyl carrier protein + ATP + Octanoate (n-C8:0) -> AMP + Octanoyl-ACP (n-C8:0ACP) + Diphosphate | cytosol | 6.2.1. | WP_043803508.1 | -
Enoyl-[acyl-carrier-protein] reductase (NADPH) (n-C16:1) | H+ + NADPH + Trans-3-cis-9-palmitoleoyl-[acyl-carrier protein] -> Cis-hexadec-9-enoyl-[acyl-carrier protein] (n-C16:1) + NADP+ | cytosol | 1.3.1.10 | WP_043802451.1 | -
Enoyl-[acyl-carrier-protein] reductase (NADPH) (n-C16:0) | H+ + NADPH + Trans-Hexadec-2-enoyl-[acyl-carrier protein] -> NADP+ + Palmitoyl-ACP (n-C16:0ACP) | cytosol | 1.3.1.10 | WP_043802451.1 | -
Enoyl-[acyl-carrier-protein] reductase (NADPH) (n-C14:0) | H+ + NADPH + Trans-Tetradec-2-enoyl-[acyl-carrier protein] -> Myristoyl-ACP (n-C14:0ACP) + NADP+ | cytosol | 2.3.1.86 | WP_043802451.1 | -
Enoyl-[acyl-carrier-protein] reductase (NADPH) (n-C12:0) | H+ + NADPH + Trans-Dodec-2-enoyl-[acyl-carrier protein] -> Dodecanoyl-ACP (n-C12:0ACP) + NADP+ | cytosol | 2.3.1.86 | WP_043802451.1 | -
Enoyl-[acyl-carrier-protein] reductase (NADPH) (n-C10:0) | H+ + NADPH + Trans-Dec-2-enoyl-[acyl-carrier protein] -> Decanoyl-ACP (n-C10:0ACP) + NADP+ | cytosol | 2.3.1.86 | WP_043802451.1 | -
Trans-2-decenoyl-ACP isomerase | Trans-Dec-2-enoyl-[acyl-carrier protein] <-> Cis-dec-3-enoyl-[acyl-carrier protein] (n-C10:1) | cytosol | - | WP_043805090.1 | -
3-oxoacyl-[acyl-carrier-protein] synthase (n-C12:1) | Cis-dec-3-enoyl-[acyl-carrier protein] (n-C10:1) + H+ + Malonyl-[acyl-carrier protein] -> 3-oxo-cis-dodec-5-enoyl-[acyl-carrier protein] + Acyl carrier protein + CO2 | cytosol | 2.3.1.41 | WP_043803270.1 or WP_043805092.1 or WP_084062791.1 | -
3-oxoacyl-[acyl-carrier-protein] reductase (n-C12:1) | 3-oxo-cis-dodec-5-enoyl-[acyl-carrier protein] + H+ + NADPH -> (R)-3-hydroxy-cis-dodec-5-enoyl-[acyl-carrier protein] + NADP+ | cytosol | 1.1.1.100 | WP_043802817.1 or WP_043803276.1 or WP_043804112.1 or WP_084062963.1 | -
3-hydroxyacyl-[acyl-carrier-protein] dehydratase (n-C12:1) | (R)-3-hydroxy-cis-dodec-5-enoyl-[acyl-carrier protein] -> H2O + Trans-3-cis-5-dodecenoyl-[acyl-carrier protein] | cytosol | 4.2.1.61 | WP_043802670.1 or WP_043805090.1 | -
Enoyl-[acyl-carrier-protein] reductase (NADH) (n-C12:1) | H+ + NADH + Trans-3-cis-5-dodecenoyl-[acyl-carrier protein] -> Cis-dodec-5-enoyl-[acyl-carrier protein] (n-C12:1) + NAD+ | cytosol | 1.3.1.9 | WP_043802451.1 | -
3-oxoacyl-[acyl-carrier-protein] synthase (n-C14:1) | Cis-dodec-5-enoyl-[acyl-carrier protein] (n-C12:1) + H+ + Malonyl-[acyl-carrier protein] -> 3-oxo-cis-myristol-7-eoyl-[acyl-carrier protein] + Acyl carrier protein + CO2 | cytosol | 2.3.1.41 | WP_043803270.1 or WP_043805092.1 or WP_084062791.1 | -
3-oxoacyl-[acyl-carrier-protein] reductase (n-C14:1) | 3-oxo-cis-myristol-7-eoyl-[acyl-carrier protein] + H+ + NADPH -> (R)-3-hydroxy-cis-myristol-7-eoyl-[acyl-carrier protein] + NADP+ | cytosol | 1.1.1.100 | WP_043802817.1 or WP_043803276.1 or WP_043804112.1 or WP_084062963.1 | -
3-hydroxyacyl-[acyl-carrier-protein] dehydratase (n-C14:1) | (R)-3-hydroxy-cis-myristol-7-eoyl-[acyl-carrier protein] -> H2O + Trans-3-cis-7-myristoleoyl-[acyl-carrier protein] | cytosol | 4.2.1.61 | WP_043802670.1 or WP_043805090.1 | -
Enoyl-[acyl-carrier-protein] reductase (NADH) (n-C14:1) | H+ + NADH + Trans-3-cis-7-myristoleoyl-[acyl-carrier protein] -> NAD+ + Cis-tetradec-7-enoyl-[acyl-carrier protein] (n-C14:1) | cytosol | 1.3.1.9 | WP_043802451.1 | -
Enoyl-[acyl-carrier-protein] reductase (NADPH) (n-C14:1) | H+ + NADPH + Trans-3-cis-7-myristoleoyl-[acyl-carrier protein] -> NADP+ + Cis-tetradec-7-enoyl-[acyl-carrier protein] (n-C14:1) | cytosol | 1.3.1.10 | WP_043802451.1 | -
Enoyl-[acyl-carrier-protein] reductase (NADPH) (n-C12:1) | H+ + NADPH + Trans-3-cis-5-dodecenoyl-[acyl-carrier protein] -> Cis-dodec-5-enoyl-[acyl-carrier protein] (n-C12:1) + NADP+ | cytosol | 1.3.1.10 | WP_043802451.1 | -
Enoyl-[acyl-carrier-protein] reductase (NADPH) (n-C8:0) | H+ + NADPH + Trans-Oct-2-enoyl-[acyl-carrier protein] -> NADP+ + Octanoyl-ACP (n-C8:0ACP) | cytosol | 2.3.1.86 | WP_043802451.1 | -
Enoyl-[acyl-carrier-protein] reductase (NADPH) (n-C6:0) | H+ + NADPH + Trans-Hex-2-enoyl-[acyl-carrier protein] -> Hexanoyl-ACP (n-C6:0ACP) + NADP+ | cytosol | 2.3.1.86 | WP_043802451.1 | -
Enoyl-[acyl-carrier-protein] reductase (NADPH) (n-C4:0) | But-2-enoyl-[acyl-carrier protein] + H+ + NADPH -> Butyryl-ACP (n-C4:0ACP) + NADP+ | cytosol | 2.3.1.86 | WP_043802451.1 | -
D-alanine-D-alanine ligase (reversible) | 2 D-Alanine + ATP <-> ADP + D-Alanyl-D-alanine + H+ + Phosphate | cytosol | 6.3.2.4 | WP_043804744.1 | -
UDP-N-acetylmuramoyl-L-alanyl-D-glutamyl-meso-2,6-diaminopimeloyl-D-alanyl-D-alanine synthetase | D-Alanyl-D-alanine + ATP + UDP-N-acetylmuramoyl-L-alanyl-D-gamma-glutamyl-meso-2,6-diaminopimelate -> ADP + H+ + Phosphate + UDP-N-acetylmuramoyl-L-alanyl-D-glutamyl-meso-2,6-diaminopimeloyl-D-alanyl-D-alanine | cytosol | 6.3.2.10 | WP_043804752.1 | -
Phospho-N-acetylmuramoyl-pentapeptide-transferase (meso-2,6-diaminopimelate) | Undecaprenyl phosphate + UDP-N-acetylmuramoyl-L-alanyl-D-glutamyl-meso-2,6-diaminopimeloyl-D-alanyl-D-alanine -> Undecaprenyl-diphospho-N-acetylmuramoyl-L-alanyl-D-glutamyl-meso-2,6-diaminopimeloyl-D-alanyl-D-alanine + UMP | cytosol | 2.7.8.13 | WP_043804751.1 | -
UDP-N-acetylglucosamine-N-acetylmuramyl-(pentapeptide)pyrophosphoryl-undecaprenol N-acetylglucosamine transferase | UDP-N-acetyl-D-glucosamine + Undecaprenyl-diphospho-N-acetylmuramoyl-L-alanyl-D-glutamyl-meso-2,6-diaminopimeloyl-D-alanyl-D-alanine -> H+ + Undecaprenyl-diphospho-N-acetylmuramoyl-(N-acetylglucosamine)-L-ala-D-glu-meso-2,6-diaminopimeloyl-D-ala-D-ala + UDP | cytosol | 2.4.1.227 | WP_043804748.1 | -
Fatty-acid-CoA ligase (decanoate transport via vectoral Co-A coupling) | ATP [cytosol] + CoA [cytosol] + Decanoate (n-C10:0) [periplasm] + H+ [periplasm] -> AMP [cytosol] + Decanoyl-CoA (n-C10:0CoA) [cytosol] + H+ [cytosol] + Diphosphate [cytosol] | several | - | WP_043801771.1 | -
Fatty-acid-CoA thioesterase (decanoate) | Decanoyl-CoA (n-C10:0CoA) + H2O -> CoA + Decanoate (n-C10:0) + H+ | cytosol | 3.1.2.2 | WP_043803299.1 | -
Fatty-acid-CoA ligase (dodecanoate transport via vectoral Co-A coupling) | ATP [cytosol] + CoA [cytosol] + Dodecanoate (n-C12:0) [periplasm] + H+ [periplasm] -> AMP [cytosol] + Dodecanoyl-CoA (n-C12:0CoA) [cytosol] + H+ [cytosol] + Diphosphate [cytosol] | several | - | WP_043801771.1 | -
Fatty-acid-CoA thioesterase (dodecanoate) | Dodecanoyl-CoA (n-C12:0CoA) + H2O -> CoA + Dodecanoate (n-C12:0) + H+ | cytosol | 3.1.2.2 | WP_043803299.1 | -
Fatty-acid-CoA ligase (tetradecanoate transport via vectoral Co-A coupling) | ATP [cytosol] + CoA [cytosol] + H+ [periplasm] + Tetradecanoate (n-C14:0) [periplasm] -> AMP [cytosol] + H+ [cytosol] + Diphosphate [cytosol] + Tetradecanoyl-CoA (n-C14:0CoA) [cytosol] | several | - | WP_043801771.1 | -
Fatty-acid-CoA thioesterase (tetradecanoate) | H2O + Tetradecanoyl-CoA (n-C14:0CoA) -> CoA + H+ + Tetradecanoate (n-C14:0) | cytosol | 3.1.2.2 | WP_043803299.1 | -
Fatty-acid-CoA ligase (tetradecenoate transport via vectoral Co-A coupling) | ATP [cytosol] + CoA [cytosol] + H+ [periplasm] + Tetradecenoate (n-C14:1) [periplasm] -> AMP [cytosol] + H+ [cytosol] + Diphosphate [cytosol] + Tetradecenoyl-CoA (n-C14:1CoA) [cytosol] | several | - | WP_043801771.1 | -
Fatty-acid-CoA thioesterase (tetradecenoate) | H2O + Tetradecenoyl-CoA (n-C14:1CoA) -> CoA + H+ + Tetradecenoate (n-C14:1) | cytosol | - | WP_043803299.1 | -
Fatty-acid-CoA ligase (hexadecanoate transport via vectoral Co-A coupling) | ATP [cytosol] + CoA [cytosol] + H+ [periplasm] + Hexadecanoate (n-C16:0) [periplasm] -> AMP [cytosol] + H+ [cytosol] + Palmitoyl-CoA (n-C16:0CoA) [cytosol] + Diphosphate [cytosol] | several | - | WP_043801771.1 | -
Fatty-acid-CoA thioesterase (hexadecanoate) | H2O + Palmitoyl-CoA (n-C16:0CoA) -> CoA + H+ + Hexadecanoate (n-C16:0) | cytosol | 3.1.2.22 | WP_043803299.1 | -
Fatty-acid-CoA ligase (hexadecenoate transport via vectoral Co-A coupling) | ATP [cytosol] + CoA [cytosol] + H+ [periplasm] + Hexadecenoate (n-C16:1) [periplasm] -> AMP [cytosol] + H+ [cytosol] + Hexadecenoyl-CoA (n-C16:1CoA) [cytosol] + Diphosphate [cytosol] | several | - | WP_043801771.1 | -
Fatty-acid-CoA thioesterase (hexadecenoate) | H2O + Hexadecenoyl-CoA (n-C16:1CoA) -> CoA + H+ + Hexadecenoate (n-C16:1) | cytosol | - | WP_043803299.1 | -
Fatty-acid-CoA ligase (octadecanoate transport via vectoral Co-A coupling) | ATP [cytosol] + CoA [cytosol] + H+ [periplasm] + Octadecanoate (n-C18:0) [periplasm] -> AMP [cytosol] + H+ [cytosol] + Diphosphate [cytosol] + Stearoyl-CoA (n-C18:0CoA) [cytosol] | several | - | WP_043801771.1 | -
Fatty-acid-CoA thioesterase (octadecanoate) | H2O + Stearoyl-CoA (n-C18:0CoA) -> CoA + H+ + Octadecanoate (n-C18:0) | cytosol | 3.1.2.2 | WP_043803299.1 | -
Fatty-acid-CoA ligase (octadecenoate transport via vectoral Co-A coupling) | ATP [cytosol] + CoA [cytosol] + H+ [periplasm] + Octadecenoate (n-C18:1) [periplasm] -> AMP [cytosol] + H+ [cytosol] + Octadecenoyl-CoA (n-C18:1CoA) [cytosol] + Diphosphate [cytosol] | several | - | WP_043801771.1 | -
Fatty-acid-CoA thioesterase (octadecenoate) | H2O + Octadecenoyl-CoA (n-C18:1CoA) -> CoA + H+ + Octadecenoate (n-C18:1) | cytosol | - | WP_043803299.1 | -
Fatty-acid-CoA ligase (hexanoate transport via vectoral Co-A coupling) | ATP [cytosol] + CoA [cytosol] + H+ [periplasm] + Hexanoate (n-C6:0) [periplasm] -> AMP [cytosol] + H+ [cytosol] + Hexanoyl-CoA (n-C6:0CoA) [cytosol] + Diphosphate [cytosol] | several | - | WP_043801771.1 | -
Fatty-acid-CoA thioesterase (hexanoate) | H2O + Hexanoyl-CoA (n-C6:0CoA) -> CoA + H+ + Hexanoate (n-C6:0) | cytosol | - | WP_043803299.1 | -
Fatty-acid-CoA ligase (octanoate transport via vectoral Co-A coupling) | ATP [cytosol] + CoA [cytosol] + H+ [periplasm] + Octanoate (n-C8:0) [periplasm] -> AMP [cytosol] + H+ [cytosol] + Octanoyl-CoA (n-C8:0CoA) [cytosol] + Diphosphate [cytosol] | several | - | WP_043801771.1 | -
Fatty-acid-CoA thioesterase (octanoate) | H2O + Octanoyl-CoA (n-C8:0CoA) -> CoA + H+ + Octanoate (n-C8:0) | cytosol | - | WP_043803299.1 | -
Glucosamine-1-phosphate N-acetyltransferase | Acetyl-CoA + D-Glucosamine 1-phosphate -> N-Acetyl-D-glucosamine 1-phosphate + CoA + H+ | cytosol | 2.3.1.157 | WP_043803631.1 | -
UDP-N-acetylglucosamine diphosphorylase | N-Acetyl-D-glucosamine 1-phosphate + H+ + UTP -> Diphosphate + UDP-N-acetyl-D-glucosamine | cytosol | 2.7.7.23 | WP_043803631.1 | -
UDP-N-acetylglucosamine 1-carboxyvinyltransferase | Phosphoenolpyruvate + UDP-N-acetyl-D-glucosamine -> Phosphate + UDP-N-acetyl-3-O-(1-carboxyvinyl)-D-glucosamine | cytosol | 2.5.1.7 | WP_043803545.1 | -
UDP-N-acetylenolpyruvoylglucosamine reductase | H+ + NADPH + UDP-N-acetyl-3-O-(1-carboxyvinyl)-D-glucosamine -> NADP+ + UDP-N-acetylmuramate | cytosol | 1.3.1.98 | WP_043802834.1 | -
UDP-N-acetylmuramoyl-L-alanine synthetase | L-Alanine + ATP + UDP-N-acetylmuramate -> ADP + H+ + Phosphate + UDP-N-acetylmuramoyl-L-alanine | cytosol | 6.3.2.8 | WP_043804745.1 | -
UDP-N-acetylmuramoyl-L-alanyl-D-glutamate synthetase | ATP + D-Glutamate + UDP-N-acetylmuramoyl-L-alanine -> ADP + H+ + Phosphate + UDP-N-acetylmuramoyl-L-alanyl-D-glutamate | cytosol | 6.3.2.9 | WP_043800256.1 | -
UDP-N-acetylmuramoyl-L-alanyl-D-glutamyl-meso-2,6-diaminopimelate synthetase | Meso-2,6-Diaminoheptanedioate + ATP + UDP-N-acetylmuramoyl-L-alanyl-D-glutamate -> ADP + H+ + Phosphate + UDP-N-acetylmuramoyl-L-alanyl-D-gamma-glutamyl-meso-2,6-diaminopimelate | cytosol | 6.3.2.13 | WP_043804780.1 | -
UTP-glucose-1-phosphate uridylyltransferase (irreversible) | D-Glucose 1-phosphate + H+ + UTP -> Diphosphate + UDPglucose | cytosol | 2.7.7.9 | WP_043799540.1 | -
UDPglucose 6-dehydrogenase | H2O + 2 NAD+ + UDPglucose -> 3 H+ + 2 NADH + UDP-D-glucuronate | cytosol | 1.1.1.22 | WP_043801287.1 | -
Glutamine-fructose-6-phosphate transaminase | D-Fructose 6-phosphate + L-Glutamine -> D-Glucosamine 6-phosphate + L-Glutamate | cytosol | 2.6.1.16 | WP_043803619.1 | -
Phosphoglucosamine mutase | D-Glucosamine 1-phosphate <-> D-Glucosamine 6-phosphate | cytosol | 5.4.2.10 | WP_043801364.1 | -
Murein D,D-carboxypeptidase (murein5px4p) (periplasm) | H2O + Two disacharide linked murein units, pentapeptide crosslinked tetrapeptide (A2pm->D-ala) (middle of chain) -> D-Alanine + Two disacharide linked murein units, tetrapeptide corsslinked tetrapeptide (A2pm->D-ala) (middle of chain) | extracellular space | 3.4.16.4 | WP_052385886.1 | -
Murein D,D-carboxypeptidase (murein5px4px4p) (periplasm) | H2O + Three disacharide linked murein units (pentapeptide crosslinked tetrapeptide (A2pm->D-ala) tetrapeptide corsslinked tetrapeptide (A2pm->D-ala)) (middle of chain) -> D-Alanine + Three disacharide linked murein units (tetrapeptide crosslinked tetrapeptide (A2pm->D-ala) & tetrapeptide corsslinked tetrapeptide (A2pm->D-ala)) (middle of chain) | extracellular space | 3.4.16.4 | WP_052385886.1 | -
Murein D,D-carboxypeptidase (murein5p5p) (periplasm) | H2O + Two linked disacharide pentapeptide murein units (uncrosslinked, middle of chain) -> D-Alanine + Two linked disacharide pentapeptide and tetrapeptide murein units (uncrosslinked, middle of chain) | extracellular space | 3.4.16.4 | WP_052385886.1 | -
Murein D,D-carboxypeptidase (murein5p4p) (periplasm) | H2O + Two linked disacharide pentapeptide and tetrapeptide murein units (uncrosslinked, middle of chain) -> D-Alanine + Two linked disacharide tetrapeptide murein units (uncrosslinked, middle of chain) | extracellular space | 3.4.16.4 | WP_052385886.1 | -
Murein D,D-carboxypeptidase (murein5p3p) (periplasm) | H2O + Two linked disacharide pentapeptide and tripeptide murein units (uncrosslinked, middle of chain) -> D-Alanine + Two linked disacharide tetrapeptide and tripeptide murein units (uncrosslinked, middle of chain) | extracellular space | 3.4.16.4 | WP_052385886.1 | -
Myo-inositol 1-phosphatase | H2O + 1D-myo-Inositol 1-phosphate -> Myo-Inositol + Phosphate | cytosol | 3.1.3.25 | WP_043804557.1 | -
Phospholipase A (phosphatidylglycerol) | H2O + 0.02 Phosphatidylglycerol (Ecoli) -> H+ + 0.36 Hexadecanoate (n-C16:0) + 0.07 Hexadecenoate (n-C16:1) + 0.5 Octadecenoate (n-C18:1) + 0.02 Tetradecanoate (n-C14:0) + 0.05 Tetradecenoate (n-C14:1) + 0.02 Acyl-glycerophosphoglycerol (E.coli) | cytosol | - | - | -
Lysophospholipase L (acyl-glycerophosphoglycerol) | H2O + 0.02 Acyl-glycerophosphoglycerol (E.coli) -> Glycerophosphoglycerol + H+ + 0.36 Hexadecanoate (n-C16:0) + 0.07 Hexadecenoate (n-C16:1) + 0.5 Octadecenoate (n-C18:1) + 0.02 Tetradecanoate (n-C14:0) + 0.05 Tetradecenoate (n-C14:1) | cytosol | - | - | -
DTDP-4-dehydrorhamnose reductase | DTDP-4-dehydro-6-deoxy-L-mannose + H+ + NADPH -> DTDP-L-rhamnose + NADP+ | cytosol | 1.1.1.133 | WP_043805453.1 | -
Undecaprenyl-diphosphatase | H2O + Undecaprenyl diphosphate -> H+ + Phosphate + Undecaprenyl phosphate | cytosol | - | WP_043802476.1 or WP_052385862.1 | -
GDP-mannose phyrophosphatase | GDP-D-mannose + H2O -> GMP + 2 H+ + D-Mannose 1-phosphate | cytosol | 3.6.1.21 | - | -
Mannose-1-phosphate guanylyltransferase (GDP) | GDP + H+ + D-Mannose 1-phosphate -> GDP-D-mannose + Phosphate | cytosol | 2.7.7.22 | WP_043803531.1 or WP_043803535.1 | -

Genes: WP_043802670.1, WP_043805090.1, WP_043802817.1, WP_043803276.1, WP_043804112.1, WP_084062963.1, WP_043803270.1, WP_043805092.1, WP_084062791.1, WP_043803508.1, WP_043804744.1, WP_043802451.1, WP_043803299.1, WP_043801771.1, WP_043803631.1, WP_043799540.1, WP_043803619.1, WP_043803531.1, WP_043803535.1, WP_052385886.1, WP_043804557.1, WP_043804751.1, WP_043801364.1, WP_043805453.1, WP_043804780.1, WP_043803545.1, WP_043804748.1, WP_043800256.1, WP_043804745.1, WP_043802834.1, WP_043802476.1, WP_052385862.1, WP_043801287.1, WP_043804752.1

Subsystem: Cell Envelope Biosynthesis